A KEGG organism pathway
Organism: Apostichopus japonicus (Japanese sea cucumber) (Eukaryotes > Animals > other Deuterostomes > Echinoderms)
The steps and any description are KEGG's general ones. This genome's genes are matched to them by orthology.
Only part of this genome's gene assignments is listed here.

[Genes]
* 139964576: epidermal growth factor receptor-like isoform X1 [K04361; EC 2.7.10.1]
* 139965011: epidermal growth factor receptor-like [K04361; EC 2.7.10.1]
* 139965012: epidermal growth factor receptor-like isoform X1 [K04361; EC 2.7.10.1]
* 139975614: basement membrane-specific heparan sulfate proteoglycan core protein-like isoform X1 [K06255]
* 139969947: CD9 antigen-like [K06460]
* 139964584: tetraspanin-36-like [K06497]
* 139964605: CD63 antigen-like [K06497]
* 139969605: tetraspanin-18B-like [K06497]
* 139969687: CD63 antigen-like [K06497]
* 139969688: CD63 antigen-like [K06497]
* 139969952: CD63 antigen-like [K06497]
* 139969793: CD9 antigen-like isoform X1 [K06508]
* 139975334: lysosome-associated membrane glycoprotein 1-like [K06528]
* 139973496: tumor susceptibility gene 101 protein-like [K12183]
* 139982068: uncharacterized protein isoform X1 [K12183]
* 139965726: charged multivesicular body protein 4b-like [K12194]
* 139958824: charged multivesicular body protein 1a-like [K12197]
* 139962561: charged multivesicular body protein 1b-like [K12197]
* 139966865: programmed cell death 6-interacting protein-like [K12200]
* 139971823: scavenger receptor class B member 1-like isoform X1 [K13885]
* 139967761: charged multivesicular body protein 7-like [K15053]
* 139965510: vacuolar protein sorting-associated protein IST1 [K19476]

This pathway is Virion - Hepatitis viruses - Apostichopus japonicus (Japanese sea cucumber).
KEGG pathway ajj03272
Class: Genetic Information Processing > Information processing in viruses
